One subsystem of EMBL GEMs Myxococcus xanthus DK 1622, a genome-scale metabolic model of Myxococcus xanthus DK 1622: 3 reactions and 2 genes.
The model file names no subsystems; reactions are grouped by the subsystem or pathway that their identifiers have in BiGG, VMH, KEGG or MetaCyc, so a group may be only a fragment of its pathway.

1. B-ketoacyl synthetase (octadecanoate), EC 2.3.1.41
   Acetyl-CoA + 23 H+ + 8 Malonyl-CoA + 16 NADPH => 8 CO2 + 9 CoA + 7 H2O + 16 NADP+ + Octadecanoate (n-C18:0)  (cytosol)
   Genes: MXAN_RS04085 [WP_011550974_1] and MXAN_RS30970 [WP_011556327_1]

2. B-ketoacyl synthetase (n-C18:1)
   Acetyl-CoA + 22 H+ + 8 Malonyl-CoA + 15 NADPH => 8 CO2 + 9 CoA + 7 H2O + 15 NADP+ + Octadecenoate (n-C18:1)  (cytosol)
   Genes: MXAN_RS04085 [WP_011550974_1] and MXAN_RS30970 [WP_011556327_1]

3. B-ketoacyl synthetase (n-C16:1)
   Acetyl-CoA + 19 H+ + 7 Malonyl-CoA + 13 NADPH => 7 CO2 + 8 CoA + 6 H2O + Hexadecenoate (n-C16:1) + 13 NADP+  (cytosol)
   Genes: MXAN_RS04085 [WP_011550974_1] and MXAN_RS30970 [WP_011556327_1]

Genes: MXAN_RS04085, MXAN_RS30970

Subsystem: Fatty acid synthesis